Disease: X-linked chondrodysplasia punctata 2
Species: Mus musculus
Database: Rat Genome Database disease ontology annotations
Description: A chondrodysplasia puncata that has material basis in mutation in the gene encoding delta(8)-delta(7) sterol isomerase emopamil-binding protein on chromosome Xp11.
Identifier: DOID:0080352
Synonyms: CDPX2; CDPXD; Conradi-Hunermann-Happle Syndrome; Conradi Hunermann Syndrome; Conradi Hünermann Happle syndrome; Conradi Hünermann Syndrome
Parent terms: is a X-linked dominant disease; is a chondrodysplasia punctata
Child terms with annotated genes: chondrodysplasia with platyspondyly, distinctive brachydactyly, hydrocephaly, and microphthalmia (1)
Evidence codes: ISO sequence orthology

Genes annotated directly (1):
- Ebp (EBP cholestenol delta-isomerase): ISO from OMIM; ISO from ClinVar PMID:10391218

Further genes annotated to more specific terms (1):
Hdac6
